leucine degradation I

Organism: Solanum tuberosum
Source: PotatoCyc_SGN Gramene table (computationally predicted pathway/genome database)

Identifier: LEU-DEG2-PWY
Pathway class: L-leucine Degradation
Evidence in the reference record: computational

Summary (from the reference record of this pathway):
In plants the branched-chain amino acids, leucine, isoleucine and valine, can be broken down. The end products of the catabolic pathways, acetyl-CoA, propionyl-CoA and acetoacetate, enter the TCA cycle to generate energy. The branched-chain amino acids promote their own degradations, but only during seed germination, senescence, or under sugar starvation. It suggests the degradation pathways provide alternative carbon sources for the plant during severe conditions. In addition, the branched-chain amino acids and their derived alpha-keto acids are cytotoxic. Thus the degradation pathways may be an important detoxification mechanism to prevent their build-up. Degradation of the three branched-chain amino acids shares the same enzymes for the initial steps. All the Arabidopsis enzymes for leucine degradation have been detected in mitochondria [PMID 14764908], suggesting a mitochondrial location of the pathway. A few later step enzymes for isoleucine and valine degradation were not detected in this organelle. Rather, they were found in peroxisomes. It is possible that the degradation of isoleucine and valine spans mitochondria and peroxisomes in Arabidopsis [PMID 14764908]. In some other plants including mung bean and sunflower, isolated peroxisomes can convert labeled branched-chain amino acids to propionyl- and acetyl-CoAs. It indicates peroxisomes could be the sole location of branched-chain amino acid degradation pathways in certain species [PMID 16666252, 16667190].

Steps:
1. L-leucine + 2-oxoglutarate <=> L-glutamate + 4-methyl-2-oxopentanoate (EC 2.6.1.6, 2.6.1.42; BRANCHED-CHAINAMINOTRANSFERLEU-RXN)
   no enzyme is linked to this step in the database
2. 4-methyl-2-oxopentanoate + coenzyme A + NAD+ => isovaleryl-CoA + CO2 + NADH (EC 1.2.1.25; 2KETO-4METHYL-PENTANOATE-DEHYDROG-RXN)
   no enzyme is linked to this step in the database
3. isovaleryl-CoA + an oxidized electron-transfer flavoprotein + H+ => 3-methylcrotonyl-CoA + a reduced electron-transfer flavoprotein (EC 1.3.8.4; RXN0-2301)
   no enzyme is linked to this step in the database
4. 3-methylcrotonyl-CoA + hydrogen carbonate + ATP => 3-methylglutaconyl-CoA + ADP + phosphate + H+ (EC 6.4.1.4; METHYLCROTONYL-COA-CARBOXYLASE-RXN)
   no enzyme is linked to this step in the database
5. H2O + 3-methylglutaconyl-CoA => (S)-3-hydroxy-3-methylglutaryl-CoA (EC 4.2.1.18; METHYLGLUTACONYL-COA-HYDRATASE-RXN)
   no enzyme is linked to this step in the database
6. (S)-3-hydroxy-3-methylglutaryl-CoA => acetoacetate + acetyl-CoA (EC 4.1.3.4; HYDROXYMETHYLGLUTARYL-COA-LYASE-RXN)
   enzyme: HYDROXYMETHYLGLUTARYL-COA LYASE, encoded by SGNU279236, SGNU297528, SGNU297775, SGNU287933

Genes (4): SGNU279236, SGNU297528, SGNU297775, SGNU287933
